Protoporphyrin-IX biosynthesis in Altericroceibacterium indicum

Class: Porphyrin-containing compound metabolism. Proteins placed by automatic annotation (unreviewed entries).

Sub-pathway: 5-aminolevulinate from glycine
Step 1 of 1: 5-aminolevulinate synthase (EC 2.3.1.37). Genes: hemA (GRI39_01660, A0A845A3D3)
  succinyl-CoA + glycine + H(+) = 5-aminolevulinate + CO2 + CoA [RHEA:12921]

Sub-pathway: coproporphyrinogen-III from 5-aminolevulinate
Step 1 of 4: porphobilinogen synthase (EC 4.2.1.24). Genes: hemB (GRI39_10620, A0A845A7Z9)
  2 5-aminolevulinate = porphobilinogen + 2 H2O + H(+) [RHEA:24064]
Step 2 of 4: hydroxymethylbilane synthase (EC 2.5.1.61). Genes: hemC (GRI39_08170, A0A845ABU2)
  4 porphobilinogen + H2O = hydroxymethylbilane + 4 NH4(+) [RHEA:13185]
Step 4 of 4: uroporphyrinogen decarboxylase (EC 4.1.1.37). Genes: hemE (GRI39_10505, A0A845AAU1)
  uroporphyrinogen III + 4 H(+) = coproporphyrinogen III + 4 CO2 [RHEA:19865]

Sub-pathway: protoporphyrinogen-IX from coproporphyrinogen-III (AdoMet route)
Step 1 of 1: coproporphyrinogen dehydrogenase (EC 1.3.98.3). Genes: hemN (GRI39_11205, A0A845ABH9)
  coproporphyrinogen III + 2 S-adenosyl-L-methionine = protoporphyrinogen IX + 2 5'-deoxyadenosine + 2 L-methionine + 2 CO2 [RHEA:15425]

Sub-pathway: protoporphyrin-IX from protoporphyrinogen-IX
Step 1 of 1. Genes: GRI39_10510 (A0A845A8C6)
  protoporphyrinogen IX + 3 A = protoporphyrin IX + 3 AH2 [RHEA:62000]
